# Ribosome - Ruditapes philippinarum (Manila clam)
KEGG pathway rphi03010
Organism: Ruditapes philippinarum (Manila clam) (Eukaryotes > Animals > other Protostomes > Mollusks)
Derived from the reference map by orthology, which does not show that the pathway is active here.
Class: Genetic Information Processing > Translation

Genes
- 132715327: 5S ribosomal RNA [K01981]
- 132729862: 5S ribosomal RNA [K01981]
- 132729863: 5S ribosomal RNA [K01981]
- 132729864: 5S ribosomal RNA [K01981]
- 132729865: 5S ribosomal RNA [K01981]
- 132729866: 5S ribosomal RNA [K01981]
- 132729867: 5S ribosomal RNA [K01981]
- 132729868: 5S ribosomal RNA [K01981]
- 132729869: 5S ribosomal RNA [K01981]
- 132732293: 5S ribosomal RNA [K01981]
- 132740588: 5S ribosomal RNA [K01981]
- BJM09_gr02 (29141289): 16S ribosomal RNA [K26192]
- 132743716: small ribosomal subunit protein uS2-like [K02998]
- 132747474: small ribosomal subunit protein uS2-like [K02998]
- 132755135: small ribosomal subunit protein uS5 [K02981]
- 132724730: small ribosomal subunit protein uS3B [K02985]
- 132757413: small ribosomal subunit protein eS1 [K02984]
- 132737906: small ribosomal subunit protein eS4-like [K02987]
- 132755663: small ribosomal subunit protein uS7 isoform X1 [K02989]
- 132754631: small ribosomal subunit protein eS6-like [K02991]
- 132746550: small ribosomal subunit protein eS7-like [K02993]
- 132757671: small ribosomal subunit protein eS7-like [K02993]
- 132718665: small ribosomal subunit protein eS8-like [K02995]
- 132739974: small ribosomal subunit protein uS4 [K02997]
- 132713161: small ribosomal subunit protein eS10-like [K02947]
- 132741769: small ribosomal subunit protein eS10-like [K02947]
- 132717045: small ribosomal subunit protein uS17-like [K02949]
- 132732238: small ribosomal subunit protein uS17 [K02949]
- 132722684: small ribosomal subunit protein eS12-like [K02951]
- 132735937: uncharacterized protein LOC132735937 [K02951]
- 132746991: small ribosomal subunit protein eS12-like [K02951]
- 132723344: small ribosomal subunit protein uS15 [K02953]
- 132745420: small ribosomal subunit protein uS15 [K02953]
- 132722142: small ribosomal subunit protein uS11 [K02955]
- 132728305: small ribosomal subunit protein uS19-like [K02958]
- 132749551: small ribosomal subunit protein uS19-like [K02958]
- 132741795: small ribosomal subunit protein uS8A [K02957]
- 132721497: small ribosomal subunit protein uS9 [K02960]
- 132733820: small ribosomal subunit protein uS9-like [K02960]
- 132746689: small ribosomal subunit protein eS17-like [K02962]
- 132745873: small ribosomal subunit protein uS13 [K02964]
- 132750134: small ribosomal subunit protein eS19-like [K02966]
- 132754479: small ribosomal subunit protein eS19 [K02966]
- 132733657: small ribosomal subunit protein uS10 [K02969]
- 132716707: small ribosomal subunit protein eS21-like [K02971]
- 132717295: small ribosomal subunit protein eS21-like [K02971]
- 132722131: small ribosomal subunit protein uS12-like [K02973]
- 132753406: small ribosomal subunit protein uS12-like [K02973]
- 132713403: small ribosomal subunit protein eS24-like [K02974]
- 132758157: small ribosomal subunit protein eS24-like [K02974]
- 132759493: small ribosomal subunit protein eS25-like [K02975]
- 132743901: small ribosomal subunit protein eS26-like [K02976]
- 132741439: small ribosomal subunit protein eS27 [K02978]
- 132752816: small ribosomal subunit protein eS27 [K02978]
- 132751050: ubiquitin-ribosomal protein eS31 fusion protein isoform X1 [K02977]
- 132754941: ubiquitin-ribosomal protein eS31 fusion protein isoform X1 [K02977]
- 132726612: ubiquitin-like FUBI-ribosomal protein eS30 fusion protein isoform X1 [K02983]
- 132742307: ubiquitin-like FUBI-ribosomal protein eS30 fusion protein [K02983]
- 132734806: small ribosomal subunit protein RACK1-like [K14753]
- 132743065: small ribosomal subunit protein uS2m-like [K02967]
- 132740181: small ribosomal subunit protein uS5m-like [K02988]
- 132756297: small ribosomal subunit protein bS6m-like [K02990]
- 132720806: small ribosomal subunit protein uS9m-like [K02996]
- 132753321: small ribosomal subunit protein uS9m-like [K02996]
- 132751048: small ribosomal subunit protein uS10m-like [K02946]
- 132749342: small ribosomal subunit protein uS11m-like [K02948]
- 132715592: small ribosomal subunit protein uS12m-like [K02950]
- 132747386: small ribosomal subunit protein uS12m-like [K02950]
- 132712988: uncharacterized protein LOC132712988 [K02954]
- 132732744: small ribosomal subunit protein uS15m-like [K02956]
- 132756080: small ribosomal subunit protein uS17m-like [K02961]
- 132729598: large ribosomal subunit protein mL66-like [K02963]
- 132738629: uncharacterized protein LOC132738629 [K02963]
- 132722178: small ribosomal subunit protein bS21m-like [K02970]
- 132752470: uncharacterized protein LOC132752470 [K16174]
- 132754228: small ribosomal subunit protein mS22-like [K17401]
- 132715517: small ribosomal subunit protein mS23-like [K17402]
- 132719619: small ribosomal subunit protein uS3m-like isoform X1 [K17403]
- 132726853: small ribosomal subunit protein mS25-like [K17404]
- 132722627: small ribosomal subunit protein mS26-like [K17405]
- 132724370: small ribosomal subunit protein bS1m-like [K17407]
- 132759836: small ribosomal subunit protein mS29-like [K17408]
- 132733525: large ribosomal subunit protein mL65-like [K17409]
- 132740176: large ribosomal subunit protein mL65-like [K17409]
- 132718285: small ribosomal subunit protein mS31-like isoform X1 [K17410]
- 132716089: small ribosomal subunit protein mS33-like [K17411]
- 132720211: small ribosomal subunit protein mS34-like [K17412]
- 132740982: small ribosomal subunit protein mS35-like [K17413]
- 132757522: alpha-ketoglutarate dehydrogenase component 4-like [K17414]
- 132734828: small ribosomal subunit protein mS37-like [K27290]
- 132714139: small ribosomal subunit protein mS39-like [K17659]
- 132733711: large ribosomal subunit protein uL3-like [K02925]
- 132742171: large ribosomal subunit protein uL4-like [K02930]
- 132743068: large ribosomal subunit protein uL18-like [K02932]
- 132743409: large ribosomal subunit protein eL6-like [K02934]
- 132742336: large ribosomal subunit protein uL30-like [K02937]
- 132749469: large ribosomal subunit protein eL8-like [K02936]
- 132755294: large ribosomal subunit protein uL2 [K02938]
- 132722702: large ribosomal subunit protein uL6-like [K02940]
- 132751090: large ribosomal subunit protein uL6-like [K02940]
- 132714352: large ribosomal subunit protein uL16-like isoform X1 [K02866]
- 132723565: large ribosomal subunit protein uL5 [K02868]
- 132732082: large ribosomal subunit protein uL11-like [K02870]
- 132725684: large ribosomal subunit protein eL13-like [K02873]
- 132736831: large ribosomal subunit protein uL13-like [K02872]
- 132741442: large ribosomal subunit protein eL14-like [K02875]
- 132744938: large ribosomal subunit protein eL14-like [K02875]
- 132717604: large ribosomal subunit protein eL15-like [K02877]
- 132724218: large ribosomal subunit protein uL22-like [K02880]
- 132731292: large ribosomal subunit protein eL18-like [K02883]
- 132753189: large ribosomal subunit protein eL20-like [K02882]
- 132760520: large ribosomal subunit protein eL19-like [K02885]
- 132749577: large ribosomal subunit protein eL21-like [K02889]
- 132755610: large ribosomal subunit protein eL21-like [K02889]
- 132753014: large ribosomal subunit protein uL14 [K02894]
- 132740855: large ribosomal subunit protein uL23-like [K02893]
- 132723916: large ribosomal subunit protein eL24-like [K02896]
- 132730336: probable ribosome biogenesis protein RLP24 [K02896]
- 132754963: large ribosomal subunit protein eL24-like [K02896]
- 132735562: large ribosomal subunit protein uL24-like [K02898]
- 132751842: large ribosomal subunit protein eL27-like [K02901]
- 132724718: large ribosomal subunit protein uL15-like [K02900]
- 132748064: large ribosomal subunit protein eL28-like [K02903]
- 132716456: large ribosomal subunit protein eL30 [K02908]
- 132731969: large ribosomal subunit protein eL31-like [K02910]
- 132747716: large ribosomal subunit protein eL32-like [K02912]
- 132757438: large ribosomal subunit protein eL34-like [K02915]
- 132759377: large ribosomal subunit protein uL29-like [K02918]
- 132726226: large ribosomal subunit protein eL33-like [K02917]
- 132739294: large ribosomal subunit protein eL37-like [K02922]
- 132738081: large ribosomal subunit protein eL43 [K02921]
- 132745949: ubiquitin-ribosomal protein eL40 fusion protein isoform X1 [K02927]
- 132719073: uncharacterized protein LOC132719073 [K02929]
- 132754429: large ribosomal subunit protein uL10-like [K02941]
- 132758776: large ribosomal subunit protein uL10-like [K02941]
- 132716454: large ribosomal subunit protein P1-like [K02942]
- 132719103: large ribosomal subunit protein P2-like [K02943]
- 132737287: large ribosomal subunit protein P2-like [K02943]
- 132719173: large ribosomal subunit protein uL1-like isoform X1 [K02863]
- 132737410: large ribosomal subunit protein uL2m-like [K02886]
- 132721165: large ribosomal subunit protein uL3m-like [K02906]
- 132722346: large ribosomal subunit protein uL4m-like [K02926]
- 132743950: large ribosomal subunit protein bL9m-like [K02939]
- 132744704: large ribosomal subunit protein bL9-like [K02939]
- 132748627: large ribosomal subunit protein bL9m-like [K02939]
- 132751422: large ribosomal subunit protein uL10m-like isoform X1 [K02864]
- 132713873: large ribosomal subunit protein uL11m-like [K02867]
- 132752834: large ribosomal subunit protein uL11m-like [K02867]
- 132731711: large ribosomal subunit protein bL12m-like [K02935]
- 132758330: large ribosomal subunit protein uL13m-like isoform X1 [K02871]
- 132716390: large ribosomal subunit protein uL14m-like [K02874]
- 132727318: large ribosomal subunit protein uL14m-like isoform X1 [K02874]
- 132748855: large ribosomal subunit protein uL15m-like [K02876]
- 132719994: large ribosomal subunit protein uL16m-like [K02878]
- 132758820: large ribosomal subunit protein bL17m-like [K02879]
- 132715581: large ribosomal subunit protein uL18m-like [K02881]
- 132755734: large ribosomal subunit protein bL19m-like isoform X1 [K02884]
- 132758086: large ribosomal subunit protein bL19m-like [K02884]
- 132737289: large ribosomal subunit protein bL20-like [K02887]
- 132716336: large ribosomal subunit protein bL21m-like [K02888]
- 132715364: large ribosomal subunit protein uL22m-like [K02890]
- 132716216: large ribosomal subunit protein uL23m-like [K02892]
- 132747106: uncharacterized protein LOC132747106 [K02899]
- 132748577: large ribosomal subunit protein bL28m-like [K02902]
- 132739028: large ribosomal subunit protein bL32m-like [K02911]
- 132729141: large ribosomal subunit protein bL35m-like [K02916]
- 132714460: uncharacterized protein LOC132714460 [K02919]
- 132745944: large ribosomal subunit protein mL37-like [K17418]
- 132739836: large ribosomal subunit protein mL38-like [K17419]
- 132730488: large ribosomal subunit protein mL39-like [K17420]
- 132751638: large ribosomal subunit protein mL40-like [K17421]
- 132756292: large ribosomal subunit protein mL41-like [K17422]
- 132758535: large ribosomal subunit protein mL41-like [K17422]
- 132734340: large ribosomal subunit protein mL42-like [K17423]
- 132730687: large ribosomal subunit protein mL43-like [K17424]
- 132737385: large ribosomal subunit protein mL43-like [K17424]
- 132739344: large ribosomal subunit protein mL44-like [K17425; EC 3.1.26.-]
- 132715945: large ribosomal subunit protein mL45-like [K17426]
- 132738931: large ribosomal subunit protein mL46-like isoform X1 [K17427]
- 132735760: large ribosomal subunit protein uL29m-like [K17428]
- 132714301: large ribosomal subunit protein mL48-like [K17429]
- 132744073: large ribosomal subunit protein mL49-like [K17430]
- 132720882: large ribosomal subunit protein mL50-like [K17431]
- 132725772: large ribosomal subunit protein mL50-like [K17431]
- 132750775: large ribosomal subunit protein mL51-like [K17432]
- 132719467: large ribosomal subunit protein mL52-like [K17433]
- 132745495: large ribosomal subunit protein mL53-like [K17434]
- 132736520: large ribosomal subunit protein mL54-like [K17435]
- 132739292: large ribosomal subunit protein mL54-like [K17435]
- 132746009: large ribosomal subunit protein mL55-like isoform X1 [K17436]
- 132720209: large ribosomal subunit protein mL62-like [K15033; EC 3.1.1.29]
- 132752323: large ribosomal subunit protein mL64-like [K29077]
